Galactosylcyclitol biosynthesis

Organism: Nicotiana attenuata
Source: Plant Reactome R-NAT-1119341; GO: carbohydrate derivative biosynthetic process (GO:1901137)

Inferred computationally, by protein orthology, from the curated rice pathway; names of forms and residue numbers follow that pathway's proteins.

Part of: Secondary metabolism

Steps (the source gives no order):

Step 1: D-ononitol+galactinol->D-galactosylononitol+myo-inositol
Inputs: D-ononitol + galactinol
Outputs: D-galactosylononitol + myo-inositol
Takes place in: cytosol
Where:
  galactinol = alpha-D-galactosyl-(1->3)-1D-myo-inositol

Step 2: D-pinitol+galactinol->galactopinitol A+myo-inositol
Inputs: D-pinitol + galactinol
Outputs: galactopinitol A + myo-inositol
Takes place in: cytosol
Enzyme or catalyst: galactosyltransferase family, hexosyltransferase activity (EC 2.4.1)
Where:
  galactosyltransferase family = any of HPGT3, Homologues of galactosyltransferase (LOC_OS02G35870.1), GALT2
  Homologues of galactosyltransferase (LOC_OS02G35870.1) = any of B3GALT7_1, B3GALT7_2, LOC109216226

Members (5): B3GALT7_1, B3GALT7_2, GALT2, HPGT3, LOC109216226